Glyoxylate Metabolism in Streptomyces atroolivaceus NRRL ISP 5137
Subsystem of EMBL GEMs Streptomyces atroolivaceus NRRL ISP 5137, a genome-scale metabolic model of Streptomyces atroolivaceus NRRL ISP 5137. It holds 4 reactions and 3 genes.
The model file names no subsystems; reactions are grouped by the subsystem or pathway that their identifiers have in BiGG, VMH, KEGG or MetaCyc, so a group may be only a fragment of its pathway.

1. Glyoxalate carboligase, EC 4.1.1.47
   2 Glyoxylate + H+ -> 2-Hydroxy-3-oxopropanoate + CO2  (cytosol)
   Genes: gcl [WP_033300329_1]

2. Glycerate kinase, EC 2.7.1.31
   ATP + (R)-Glycerate -> 3-Phospho-D-glycerate + ADP + H+  (cytosol)
   Genes: ACWM3M_RS15065 [WP_033297318_1]

3. Glycolate dehydrogenase (NAD), EC 1.1.1.79
   Glyoxylate + H+ + NADH -> Glycolate + NAD+  (cytosol)
   Genes: ACWM3M_RS32770 [WP_033304826_1]

4. OXACOAL, EC 6.2.1.8
   ATP + CoA + Oxalate -> AMP + Oxalyl-CoA + Diphosphate  (cytosol)

Genes: gcl, ACWM3M_RS15065, ACWM3M_RS32770